Organism: Lonicera japonica
Source: MapMan bin assignment (PLAZA 5.0)

Genes assigned to this bin (1):
- Lj3P942T23

MapMan bin: Phytohormone action > brassinosteroid > biosynthesis > steroid 5-alpha-reductase (DET2)
Identifier: 11.3.1.3
Parent bin: Phytohormone action > brassinosteroid > biosynthesis
